Organism: Arabidopsis thaliana
Source: MapMan bin assignment (MapMan store resource 532)

Genes assigned to this bin (2):
- AT4G25890 (60S acidic ribosomal protein family)
- AT5G57290 (60S acidic ribosomal protein family)

MapMan bin: Protein biosynthesis > ribosome biogenesis > large ribosomal subunit (LSU) > LSU proteome > component RPP3
Identifier: 17.1.2.1.48
Parent bin: Protein biosynthesis > ribosome biogenesis > large ribosomal subunit (LSU) > LSU proteome
